Regulon: glysoja_012712 targets
Species: Glycine soja
Database: PlantRegMap
Method: promoter motif matches that lie in conserved elements or pass the FunTFBS conservation filter

Targets with a functional binding site (FunTFBS) (7):
glysoja_021680, glysoja_002857, glysoja_034628, glysoja_038133, glysoja_042100, glysoja_029893, glysoja_043835

Targets with a motif in a conserved element (69):
glysoja_001708, glysoja_001765, glysoja_002227, glysoja_002355, glysoja_002761, glysoja_003409, glysoja_004009, glysoja_004405, glysoja_005304, glysoja_005410, glysoja_005608, glysoja_006059, glysoja_006837, glysoja_009340, glysoja_010478, glysoja_010743, glysoja_010969, glysoja_010970, glysoja_011710, glysoja_011711, glysoja_013001, glysoja_013114, glysoja_013361, glysoja_013512, glysoja_013718,
glysoja_014863, glysoja_015172, glysoja_015462, glysoja_015785, glysoja_016486, glysoja_017505, glysoja_017527, glysoja_018028, glysoja_018529, glysoja_018969, glysoja_019334, glysoja_019475, glysoja_019502, glysoja_019568, glysoja_019958, glysoja_021186, glysoja_021260, glysoja_021574, glysoja_022456, glysoja_022457, glysoja_028649, glysoja_029279, glysoja_029412, glysoja_029829, glysoja_030361,
glysoja_031043, glysoja_031408, glysoja_031955, glysoja_033700, glysoja_034304, glysoja_036329, glysoja_037823, glysoja_040067, glysoja_040131, glysoja_040396, glysoja_041009, glysoja_041624, glysoja_043497, glysoja_045487, glysoja_045506, glysoja_045813, glysoja_047508, glysoja_049821, glysoja_050237
